Protein modification > targeting peptide maturation > endomembrane system > gamma secretase complex > component PEN2
Ananas comosus, MapMan bin assignment (PLAZA 5.0)

Identifier: 18.11.1.5.3
Parent bin: Protein modification > targeting peptide maturation > endomembrane system > gamma secretase complex

Genes assigned to this bin (1):
- Aco003311
